Pathway: Valine, leucine and isoleucine degradation - Acidithiobacillus ferrivorans
KEGG pathway afi00280
Organism: Acidithiobacillus ferrivorans (Prokaryotes > Bacteria > other Pseudomonadota > Acidithiobacillus)
Projected from a reference pathway through KEGG orthologs, so not all of it need apply to this organism.
Class: Metabolism > Amino acid metabolism

Reactions
* L-Leucine <=> 4-Methyl-2-oxopentanoate. L-Leucine + 2-Oxoglutarate <=> 4-Methyl-2-oxopentanoate + L-Glutamate (R01090, EC 2.6.1.42). Catalysed by branched-chain amino acid aminotransferase: Acife_2277.
* Enzyme N6-(dihydrolipoyl)lysine => Enzyme N6-(lipoyl)lysine. Enzyme N6-(dihydrolipoyl)lysine + NAD+ <=> Enzyme N6-(lipoyl)lysine + NADH + H+ (R07618, EC 1.8.1.4). Catalysed by dihydrolipoyl dehydrogenase: Acife_1430, Acife_1801, Acife_3080.
* L-Valine <=> 3-Methyl-2-oxobutanoic acid. L-Valine + 2-Oxoglutarate <=> 3-Methyl-2-oxobutanoic acid + L-Glutamate (R01214, EC 2.6.1.42). Catalysed by branched-chain amino acid aminotransferase: Acife_2277.
* L-Isoleucine <=> (S)-3-Methyl-2-oxopentanoic acid. L-Isoleucine + 2-Oxoglutarate <=> (S)-3-Methyl-2-oxopentanoic acid + L-Glutamate (R02199, EC 2.6.1.42). Catalysed by branched-chain amino acid aminotransferase: Acife_2277.
